(R)-pantothenate biosynthesis in Vibrio fortis

Class: Cofactor biosynthesis. Proteins placed by automatic annotation (unreviewed entries).

Sub-pathway: (R)-pantoate from 3-methyl-2-oxobutanoate
Step 1 of 2: 3-methyl-2-oxobutanoate hydroxymethyltransferase (EC 2.1.2.11). Genes: panB (VFDL14_15930, A0A066ULV4)
  (6R)-5,10-methylene-5,6,7,8-tetrahydrofolate + 3-methyl-2-oxobutanoate + H2O = 2-dehydropantoate + (6S)-5,6,7,8-tetrahydrofolate [RHEA:11824]
Step 2 of 2: 2-dehydropantoate 2-reductase (EC 1.1.1.169). Genes: VFDL14_23970 (A0A066ULW9)
  (R)-pantoate + NADP(+) = 2-dehydropantoate + NADPH + H(+) [RHEA:16233]

Sub-pathway: (R)-pantothenate from (R)-pantoate and beta-alanine
Step 1 of 1: pantoate--beta-alanine ligase (AMP-forming) (EC 6.3.2.1). Genes: panC (VFDL14_15925, A0A066UV81)
  (R)-pantoate + beta-alanine + ATP = (R)-pantothenate + AMP + diphosphate + H(+) [RHEA:10912]
